Organism: Anaerocolumna jejuensis DSM 15929. Proteins placed by automatic annotation (unreviewed entries).

Member: dTDP-4-dehydrorhamnose 3,5-epimerase (EC 5.1.3.13). Genes: SAMN02745136_00798 (A0A1M6M1R5), SAMN02745136_04410 (A0A1M6YXR1), SAMN02745136_04713 (A0A1M6ZZ07)
  dTDP-4-dehydro-6-deoxy-alpha-D-glucose = dTDP-4-dehydro-beta-L-rhamnose [RHEA:16969]
Other members. Genes: SAMN02745136_04712 (A0A1M6ZYG0)

Pathway: dTDP-L-rhamnose biosynthesis (carbohydrate biosynthesis) in Anaerocolumna jejuensis DSM 15929.
